Guanine degradation in Steatornis caripensis

Class: Purine metabolism. Proteins placed by automatic annotation (unreviewed entries).

Sub-pathway: xanthine from guanine
Step 1 of 1: guanine deaminase (EC 3.5.4.3). Genes: Gda (STECAR_R01302, A0A7K6W794)
  guanine + H2O + H(+) = xanthine + NH4(+) [RHEA:14665]
